Protein biosynthesis > ribosome biogenesis > rRNA biosynthesis > rRNA processing factor (IRP1)
Solanum tuberosum, MapMan bin assignment (PLAZA 5.0)

Identifier: 17.1.1.4
Parent bin: Protein biosynthesis > ribosome biogenesis > rRNA biosynthesis

Genes assigned to this bin (1):
- LOC102600516 (uncharacterized LOC102600516)
